Biotin metabolism - Ligilactobacillus acidipiscis
KEGG pathway laca00780
Organism: Ligilactobacillus acidipiscis (Prokaryotes > Bacteria > Bacilli > Ligilactobacillus)
Genes are placed on KEGG's reference pathway by orthology. The organism may not use every step.
Class: Metabolism > Metabolism of cofactors and vitamins

[Pimeloyl-ACP biosynthesis, BioC-BioH pathway, malonyl-ACP => pimeloyl-ACP (module M00572, partly present)]
Step 1: Malonyl-[acyl-carrier protein] => Malonyl-[acp] methyl ester. Reaction R09543. No gene is listed for this step.
Step 2: Malonyl-[acp] methyl ester => 3-Ketoglutaryl-[acp] methyl ester. Malonyl-[acp] methyl ester + Malonyl-[acyl-carrier protein] <=> 3-Ketoglutaryl-[acp] methyl ester + CO2 + Acyl-carrier protein (R10115, EC 2.3.1.179). Catalysed by 3-oxoacyl-[acyl-carrier-protein] synthase II: LAC1533_1522.
Step 3: 3-Ketoglutaryl-[acp] methyl ester => 3-Hydroxyglutaryl-[acp] methyl ester. 3-Ketoglutaryl-[acp] methyl ester + NADPH + H+ <=> 3-Hydroxyglutaryl-[acp] methyl ester + NADP+ (R10116, EC 1.1.1.100). Catalysed by 3-oxoacyl-[acyl-carrier protein] reductase: LAC1533_0497, LAC1533_1524, LAC1533_1544.
Step 4: 3-Hydroxyglutaryl-[acp] methyl ester => Enoylglutaryl-[acp] methyl ester. 3-Hydroxyglutaryl-[acp] methyl ester <=> Enoylglutaryl-[acp] methyl ester + H2O (R10117, EC 4.2.1.59). Catalysed by 3-hydroxyacyl-[acyl-carrier-protein] dehydratase: LAC1533_1520, LAC1533_1529.
Step 5: Enoylglutaryl-[acp] methyl ester => Glutaryl-[acp] methyl ester. Enoylglutaryl-[acp] methyl ester + NADPH + H+ <=> Glutaryl-[acp] methyl ester + NADP+ (R10118, EC 1.3.1.10). Catalysed by enoyl-[acyl-carrier protein] reductase I: LAC1533_1516.
Step 6: Glutaryl-[acp] methyl ester => 3-Ketopimeloyl-[acp] methyl ester. Glutaryl-[acp] methyl ester + Malonyl-[acyl-carrier protein] <=> 3-Ketopimeloyl-[acp] methyl ester + CO2 + Acyl-carrier protein (R10119, EC 2.3.1.179). Catalysed by 3-oxoacyl-[acyl-carrier-protein] synthase II: LAC1533_1522.
Step 7: 3-Ketopimeloyl-[acp] methyl ester => 3-Hydroxypimeloyl-[acp] methyl ester. 3-Ketopimeloyl-[acp] methyl ester + NADPH + H+ <=> 3-Hydroxypimeloyl-[acp] methyl ester + NADP+ (R10120, EC 1.1.1.100). Catalysed by 3-oxoacyl-[acyl-carrier protein] reductase: LAC1533_0497, LAC1533_1524, LAC1533_1544.
Step 8: 3-Hydroxypimeloyl-[acp] methyl ester => Enoylpimeloyl-[acp] methyl ester. 3-Hydroxypimeloyl-[acp] methyl ester <=> Enoylpimeloyl-[acp] methyl ester + H2O (R10121, EC 4.2.1.59). Catalysed by 3-hydroxyacyl-[acyl-carrier-protein] dehydratase: LAC1533_1520, LAC1533_1529.
Step 9: Enoylpimeloyl-[acp] methyl ester => Pimeloyl-[acyl-carrier protein] methyl ester. Enoylpimeloyl-[acp] methyl ester + NADPH + H+ <=> Pimeloyl-[acyl-carrier protein] methyl ester + NADP+ (R10122, EC 1.3.1.10). Catalysed by enoyl-[acyl-carrier protein] reductase I: LAC1533_1516.
Step 10: Pimeloyl-[acyl-carrier protein] methyl ester => Pimeloyl-[acyl-carrier protein]. Reaction R09725. No gene is listed for this step.

[Further reactions]
* Biotin => Biotinyl-5'-AMP. ATP + Biotin <=> Diphosphate + Biotinyl-5'-AMP (R01074, EC 6.3.4.15). Catalysed by BirA family transcriptional regulator, biotin operon repressor / biotin---[acetyl-CoA-carboxylase] ligase: LAC1533_0740.
* Biotinyl-5'-AMP => Holo-[carboxylase]. Biotinyl-5'-AMP + Apo-[carboxylase] <=> AMP + Holo-[carboxylase] (R05145, EC 6.3.4.15). Catalysed by BirA family transcriptional regulator, biotin operon repressor / biotin---[acetyl-CoA-carboxylase] ligase: LAC1533_0740.
